Pantothenate and CoA biosynthesis - Reichenbachiella carrageenanivorans
KEGG pathway rcg00770
Organism: Reichenbachiella carrageenanivorans (Prokaryotes > Bacteria > Bacteroidota > Reichenbachiella)
The steps and any description are KEGG's general ones. This genome's genes are matched to them by orthology.
Class: Metabolism > Metabolism of cofactors and vitamins

## Coenzyme A biosynthesis, pantothenate => CoA (module M00120, complete in this genome)
1) Pantothenate => D-4'-Phosphopantothenate. ATP + Pantothenate <=> ADP + D-4'-Phosphopantothenate (R03018, EC 2.7.1.33). Catalysed by type III pantothenate kinase: N7E81_05260, N7E81_18410.
2) D-4'-Phosphopantothenate => (R)-4'-Phosphopantothenoyl-L-cysteine. CTP + D-4'-Phosphopantothenate + L-Cysteine <=> CMP + Diphosphate + (R)-4'-Phosphopantothenoyl-L-cysteine (R04231, EC 6.3.2.5). Catalysed by phosphopantothenoylcysteine decarboxylase / phosphopantothenate---cysteine ligase: coaBC (N7E81_18000).
3) (R)-4'-Phosphopantothenoyl-L-cysteine => Pantetheine 4'-phosphate. (R)-4'-Phosphopantothenoyl-L-cysteine <=> Pantetheine 4'-phosphate + CO2 (R03269, EC 4.1.1.36). Catalysed by phosphopantothenoylcysteine decarboxylase / phosphopantothenate---cysteine ligase: coaBC.
4) Pantetheine 4'-phosphate <=> Dephospho-CoA. ATP + Pantetheine 4'-phosphate <=> Diphosphate + Dephospho-CoA (R03035, EC 2.7.7.3). Catalysed by pantetheine-phosphate adenylyltransferase: coaD (N7E81_12105).
5) Dephospho-CoA => CoA. ATP + Dephospho-CoA <=> ADP + CoA (R00130, EC 2.7.1.24). Catalysed by dephospho-CoA kinase: coaE (N7E81_03045).

## Pantothenate biosynthesis, valine/L-aspartate => pantothenate (module M00119, partly present)
1) L-Valine <=> 3-Methyl-2-oxobutanoic acid. L-Valine + 2-Oxoglutarate <=> 3-Methyl-2-oxobutanoic acid + L-Glutamate (R01214, EC 2.6.1.42). Catalysed by branched-chain amino acid aminotransferase: N7E81_11560, N7E81_17935.
2) 3-Methyl-2-oxobutanoic acid => 2-Dehydropantoate. 5,10-Methylenetetrahydrofolate + 3-Methyl-2-oxobutanoic acid + H2O <=> Tetrahydrofolate + 2-Dehydropantoate (R01226, EC 2.1.2.11). Catalysed by 3-methyl-2-oxobutanoate hydroxymethyltransferase: panB (N7E81_08455).
3) 2-Dehydropantoate <=> (R)-Pantoate. Reaction R02472. No gene is listed for this step.
4) New starting compound: L-Aspartate => beta-Alanine. L-Aspartate <=> beta-Alanine + CO2 (R00489, EC 4.1.1.11). Catalysed by aspartate 1-decarboxylase: N7E81_06400.
5) (R)-Pantoate + beta-Alanine => Pantothenate. ATP + (R)-Pantoate + beta-Alanine <=> AMP + Diphosphate + Pantothenate (R02473, EC 6.3.2.1). Catalysed by pantoate--beta-alanine ligase: panC (N7E81_06515).

## Further reactions
  3-Aminopropanal => beta-Alanine. 3-Aminopropanal + NAD+ + H2O <=> beta-Alanine + NADH + H+ (R00904, EC 1.2.1.3). Catalysed by aldehyde dehydrogenase (NAD+): N7E81_07535.
  Acyl-carrier protein => Pantetheine 4'-phosphate + Apo-[acyl-carrier protein]. Acyl-carrier protein + H2O <=> Pantetheine 4'-phosphate + Apo-[acyl-carrier protein] (R01623, EC 3.1.4.14). Catalysed by acyl carrier protein phosphodiesterase: N7E81_10570.
  Pyruvate => (S)-2-Acetolactate. (S)-2-Acetolactate + CO2 <=> 2 Pyruvate (R00226, EC 2.2.1.6). Catalysed by acetolactate synthase I/II/III large subunit: N7E81_13105, ilvB (N7E81_17925); acetolactate synthase I/III small subunit: ilvN (N7E81_17920).
  (S)-2-Acetolactate => (R)-2,3-Dihydroxy-3-methylbutanoate. (R)-2,3-Dihydroxy-3-methylbutanoate + NADP+ <=> (S)-2-Acetolactate + NADPH + H+ (R04439, EC 1.1.1.86). Catalysed by ketol-acid reductoisomerase: ilvC (N7E81_18875).
  (R)-2,3-Dihydroxy-3-methylbutanoate => 3-Methyl-2-oxobutanoic acid. (R)-2,3-Dihydroxy-3-methylbutanoate <=> 3-Methyl-2-oxobutanoic acid + H2O (R04441, EC 4.2.1.9). Catalysed by dihydroxy-acid dehydratase: ilvD (N7E81_17930).
  3-Ureidopropionate => beta-Alanine. 3-Ureidopropionate + H2O <=> beta-Alanine + CO2 + Ammonia (R00905, EC 3.5.1.6). Catalysed by beta-ureidopropionase / N-carbamoyl-L-amino-acid hydrolase: N7E81_14745.
  Pantetheine => Pantetheine 4'-phosphate. ATP + Pantetheine <=> ADP + Pantetheine 4'-phosphate (R02971, EC 2.7.1.33). Catalysed by type III pantothenate kinase: N7E81_05260, N7E81_18410.
  N-((R)-Pantothenoyl)-L-cysteine => (R)-4'-Phosphopantothenoyl-L-cysteine. ATP + N-((R)-Pantothenoyl)-L-cysteine <=> ADP + (R)-4'-Phosphopantothenoyl-L-cysteine (R04391, EC 2.7.1.33). Catalysed by type III pantothenate kinase: N7E81_05260, N7E81_18410.

## Modules complete in this genome
  Valine/isoleucine biosynthesis, pyruvate => valine / 2-oxobutanoate => isoleucine (M00019)
  Coenzyme A biosynthesis, pantothenate => CoA (M00120)
